Pathway: C5-Branched dibasic acid metabolism - Pseudomonas plecoglossicida
KEGG pathway ppj00660
Organism: Pseudomonas plecoglossicida (Prokaryotes > Bacteria > other Gammaproteobacteria > Pseudomonas)
Genes are placed on KEGG's reference pathway by orthology. The organism may not use every step.
Class: Metabolism > Carbohydrate metabolism

[Isoleucine biosynthesis, pyruvate => 2-oxobutanoate (module M00535, partly present)]
1) Pyruvate => (R)-2-Methylmalate. Reaction R07399. No gene is listed for this step.
2) (R)-2-Methylmalate <=> 2-Methylmaleate. (R)-2-Methylmalate <=> 2-Methylmaleate + H2O (R03896, EC 4.2.1.35). Catalysed by 3-isopropylmalate/(R)-2-methylmalate dehydratase large subunit: RK21_03448; 3-isopropylmalate/(R)-2-methylmalate dehydratase small subunit: RK21_03447.
3) 2-Methylmaleate <=> D-erythro-3-Methylmalate. 2-Methylmaleate + H2O <=> D-erythro-3-Methylmalate (R03898, EC 4.2.1.35). Catalysed by 3-isopropylmalate/(R)-2-methylmalate dehydratase large subunit: RK21_03448; 3-isopropylmalate/(R)-2-methylmalate dehydratase small subunit: RK21_03447.
4) D-erythro-3-Methylmalate <=> 2-Oxobutanoate. 2-Oxobutanoate + CO2 + NADH + H+ <=> D-erythro-3-Methylmalate + NAD+ (R00994, EC 1.1.1.85). Catalysed by 3-isopropylmalate dehydrogenase: RK21_03445.

[Further reactions]
- Pyruvate => (S)-2-Acetolactate. (S)-2-Acetolactate + CO2 <=> 2 Pyruvate (R00226, EC 2.2.1.6). Catalysed by acetolactate synthase I/II/III large subunit: RK21_00424, RK21_00269, RK21_05902, RK21_02129; acetolactate synthase I/III small subunit: RK21_05903.
- Itaconate <=> Itaconyl-CoA. ATP + Itaconate + CoA <=> ADP + Orthophosphate + Itaconyl-CoA (R02404, EC 6.2.1.5). Catalysed by succinyl-CoA synthetase alpha subunit: RK21_00915; succinyl-CoA synthetase beta subunit: RK21_00914.
